Organism: Homo sapiens

Components:
1. IFI30 (Gamma-interferon-inducible lysosomal thiol reductase, UniProt P13284)
2. DAPK1 (Death-associated protein kinase 1, UniProt P53355)
3. PLB1 (Phospholipase B1, membrane-associated, UniProt Q6P1J6)

hu.MAP: huMAP3_03620.1
Evidence: machine learning method evidence used in automatic assertion (ECO:0008004)

Complex: Predicted complex DAPK1-IFI30-PLB1
Complex Portal accession: CPX-17733